Organism: Methanofervidicoccus A16, genome GCF_003351865.1 (Euryarchaeota); 15 of 23 orthologous groups of one pathway present.

- AroD, 3-dehydroquinate dehydratase (COG0710; EC 4.2.1.10): CFE53_RS03455 (WP_148120493.1, 249 aa)
- AroE, Shikimate 5-dehydrogenase (COG0169; EC 1.1.1.25): CFE53_RS03645 (WP_148120525.1, 279 aa)
- AroK2, Archaeal shikimate kinase (COG1685; EC 2.7.1.71): CFE53_RS05140 (WP_148121168.1, 282 aa)
- AroA, 5-enolpyruvylshikimate-3-phosphate synthase (COG0128; EC 2.5.1.19): CFE53_RS02405 (WP_148120311.1, 430 aa)
- AroC, Chorismate synthase (COG0082; EC 4.2.3.5): CFE53_RS03970 (WP_148120587.1, 377 aa)
- PheA, Chorismate mutase (COG1605; EC 5.4.99.5): CFE53_RS04775 (WP_148120726.1, 102 aa)
- PheA2, Prephenate dehydratase (COG0077; EC 4.2.1.51): CFE53_RS01885 (WP_148120212.1, 275 aa)
- TyrA, Prephenate dehydrogenase (COG0287; EC 1.3.1.12): CFE53_RS01360 (WP_148120100.1, 455 aa)
- TrpE, Anthranilate/para-aminobenzoate synthases component I (COG0147): CFE53_RS03525 (WP_148120505.1, 449 aa)
- PabA, Anthranilate/para-aminobenzoate synthase component II (glutamine amidotransferase) (COG0512): CFE53_RS03530 (WP_148120506.1, 197 aa)
- TrpD, Anthranilate phosphoribosyltransferase glycosyltransferase domain (COG0547; EC 2.4.2.18): CFE53_RS00480 (WP_148119944.1, 332 aa)
- TrpF, Phosphoribosylanthranilate isomerase (COG0135; EC 5.3.1.24): CFE53_RS02510 (WP_148120330.1, 208 aa)
- TrpC, Indole-3-glycerol phosphate synthase (COG0134; EC 4.1.1.48): CFE53_RS00470 (WP_148119942.1, 230 aa)
- TrpA, Tryptophan synthase alpha chain (COG0159; EC 4.2.1.20): CFE53_RS03520 (WP_148120504.1, 255 aa)
- TrpB, Tryptophan synthase beta chain (COG0133; EC 4.2.1.20): CFE53_RS03515 (WP_148120503.1, 388 aa)
Not found in this genome: AroGA (COG2876), AroG1 (COG0722), AroG2 (COG3200), AroB (COG0337), AroQ (COG0757), AroK (COG0703), AroH (COG4401), TrpB2 (COG1350)

Pathway or system: Aromatic amino acid biosynthesis.
